A KEGG organism pathway
Organism: Serratia sarumanii (Prokaryotes > Bacteria > Enterobacteria > Serratia)
Projected from a reference pathway through KEGG orthologs, so not all of it need apply to this organism.
Only part of this genome's gene assignments is listed here.

[Genes]
SSARUM_003142: aminotransferase class I\/II-fold pyridoxal phosphate-dependent enzyme [K00654; EC 2.3.1.50]
hutH (SSARUM_000730): (GenBank) histidine ammonia-lyase [K01745; EC 4.3.1.3]

Name of this pathway: Cornified envelope formation - Serratia sarumanii
KEGG pathway ssar04382
Class: Organismal Systems > Development and regeneration
